(S)-3-hydroxy-3-methylglutaryl-CoA degradation in Janthinobacterium agaricidamnosum NBRC 102515 = DSM 9628

Class: Metabolic intermediate metabolism. Proteins placed by automatic annotation (unreviewed entries).

Sub-pathway: acetoacetate from (S)-3-hydroxy-3-methylglutaryl-CoA
Step 1 of 1: hydroxymethylglutaryl-CoA lyase (EC 4.1.3.4). Genes: liuE (GJA_6, W0UWI6)
  (3S)-3-hydroxy-3-methylglutaryl-CoA = acetoacetate + acetyl-CoA [RHEA:24404]
